Coenzyme A biosynthesis in Ferrimonas lipolytica

Class: Cofactor biosynthesis. Proteins placed by automatic annotation (unreviewed entries).

Sub-pathway: CoA from (R)-pantothenate
Step 1 of 5: pantothenate kinase (EC 2.7.1.33). Genes: coaA (HER31_16905, A0A6H1UIL7)
  (R)-pantothenate + ATP = (R)-4'-phosphopantothenate + ADP + H(+) [RHEA:16373]
Step 3 of 5: phosphopantothenoylcysteine decarboxylase (EC 4.1.1.36); phosphopantothenate--cysteine ligase (CTP) (EC 6.3.2.5). Genes: coaBC (HER31_16405, A0A6H1UGX8)
  N-[(R)-4-phosphopantothenoyl]-L-cysteine + H(+) = (R)-4'-phosphopantetheine + CO2 [RHEA:16793]
  (R)-4'-phosphopantothenate + L-cysteine + CTP = N-[(R)-4-phosphopantothenoyl]-L-cysteine + CMP + diphosphate + H(+) [RHEA:19397]
Step 4 of 5: pantetheine-phosphate adenylyltransferase (EC 2.7.7.3). Genes: coaD (HER31_16440, A0A6H1UHP5)
  (R)-4'-phosphopantetheine + ATP + H(+) = 3'-dephospho-CoA + diphosphate [RHEA:19801]
Step 5 of 5: dephospho-CoA kinase (EC 2.7.1.24). Genes: coaE (HER31_17565, A0A6H1UJZ8)
  3'-dephospho-CoA + ATP = ADP + CoA + H(+) [RHEA:18245]
